A KEGG organism pathway
Organism: Amycolatopsis methanolica (Prokaryotes > Bacteria > Actinomycetota > Amycolatopsis)
The steps and any description are KEGG's general ones. This genome's genes are matched to them by orthology.

Reactions:
- 3,4-Dihydroxybenzoate => 3-Carboxy-cis,cis-muconate. 3,4-Dihydroxybenzoate + Oxygen <=> 3-Carboxy-cis,cis-muconate (R01631, EC 1.13.11.3). Catalysed by protocatechuate 3,4-dioxygenase, alpha subunit: pcaG (AMETH_5394); protocatechuate 3,4-dioxygenase, beta subunit: pcaH (AMETH_5395).
- 3,4-Dihydroxybenzoate => 4-Carboxy-2-hydroxymuconate semialdehyde. 3,4-Dihydroxybenzoate + Oxygen <=> 4-Carboxy-2-hydroxymuconate semialdehyde (R01632, EC 1.13.11.8). Catalysed by protocatechuate 4,5-dioxygenase, alpha chain: AMETH_2829; protocatechuate 4,5-dioxygenase, beta chain: mhpB (AMETH_2153), AMETH_2830.

The pathway described above: Polycyclic aromatic hydrocarbon degradation - Amycolatopsis methanolica
KEGG pathway amq00624
Class: Metabolism > Xenobiotics biodegradation and metabolism
